DNA replication in Gelidibacter algens

Class: Genetic information processing. Proteins placed by automatic annotation (unreviewed entries).

Member: ribonucleoside-diphosphate reductase (EC 1.17.4.1). Genes: LX77_01315 (A0A1A7R3M7)
  a 2'-deoxyribonucleoside 5'-diphosphate + [thioredoxin]-disulfide + H2O = a ribonucleoside 5'-diphosphate + [thioredoxin]-dithiol [RHEA:23252]
Other members. Genes: LX77_01316 (A0A1A7R4E4)
